DNA replication - Flavobacterium commune
KEGG pathway fcm03030
Organism: Flavobacterium commune (Prokaryotes > Bacteria > Bacteroidota > Flavobacterium)
The steps and any description are KEGG's general ones. This genome's genes are matched to them by orthology.
Class: Genetic Information Processing > Replication and repair

[Genes]
BIW12_01300: DNA polymerase III subunit epsilon [K02342; EC 2.7.7.7]
BIW12_10900: DNA polymerase III subunit epsilon [K02342; EC 2.7.7.7]
BIW12_13965: exonuclease [K02342; EC 2.7.7.7]
BIW12_14640: DNA polymerase III subunit epsilon [K02342; EC 2.7.7.7]
BIW12_15480: DNA polymerase III subunit epsilon [K02342; EC 2.7.7.7]
BIW12_04740: DNA polymerase III subunit alpha [K02337; EC 2.7.7.7]
BIW12_00500: DNA polymerase III, subunit gamma and tau [K02343; EC 2.7.7.7]
BIW12_06970: DNA polymerase III subunit delta' [K02341; EC 2.7.7.7]
BIW12_14765: DNA polymerase III subunit delta [K02340; EC 2.7.7.7]
BIW12_12765: DNA polymerase III subunit beta [K02338; EC 2.7.7.7]
BIW12_02480: replicative DNA helicase [K02314; EC 5.6.2.3]
BIW12_09625: DNA primase [K02316; EC 2.7.7.101]
BIW12_05945: single-stranded DNA-binding protein [K03111]
BIW12_08200: single-stranded DNA-binding protein [K03111]
BIW12_05585: ribonuclease HI [K03469; EC 3.1.26.4]
BIW12_10890: ribonuclease HII [K03470; EC 3.1.26.4]
BIW12_08410: DNA polymerase I [K02335; EC 2.7.7.7]
BIW12_15260: DNA ligase (NAD(+)) LigA [K01972; EC 6.5.1.2]
